phaeogem Hapterophycus canaliculatus MALE, a genome-scale metabolic model of Hapterophycus canaliculatus: subsystems with one or two reactions (part 1 of 23)

3,6-anhydro-alpha-L-galactopyranose degradation
1. 2-Dehydro-3-deoxy-D-gluconate:NAD+ 5-oxidoreductase (1.1.1.127-RXN)
   2-dehydro-3-deoxy-D-gluconate + NAD+ ⇌ 3-deoxy-D-glycero-2,5-hexodiulosonate + NADH + H+  (cytosol)
   Genes: H_canaliculatus_M_contigs71768_1_1
2. 2-dehydro-3-deoxy-D-gluconate-6-phosphate (KDPGALDOL-RXN)
   2-dehydro-3-deoxy-D-gluconate 6-phosphate → D-glyceraldehyde 3-phosphate + pyruvate  (cytosol)
   Genes: H_canaliculatus_M_contigs1211_1_1

4-deoxy-L-threo-hex-4-enopyranuronate degradation
1. 2-Dehydro-3-deoxy-D-gluconate:NAD+ 5-oxidoreductase (1.1.1.127-RXN)
   2-dehydro-3-deoxy-D-gluconate + NAD+ ⇌ 3-deoxy-D-glycero-2,5-hexodiulosonate + NADH + H+  (cytosol)
   Genes: H_canaliculatus_M_contigs71768_1_1
2. 2-dehydro-3-deoxy-D-gluconate-6-phosphate (KDPGALDOL-RXN)
   2-dehydro-3-deoxy-D-gluconate 6-phosphate → D-glyceraldehyde 3-phosphate + pyruvate  (cytosol)
   Genes: H_canaliculatus_M_contigs1211_1_1

D-arabinose degradation V
1. D-arabinitol:NAD+ 2-oxidoreductase (D-ribulose-forming) (1.1.1.250-RXN)
   NAD+ + D-arabinitol → D-ribulose + H+ + NADH  (cytosol)
   Genes: (H_canaliculatus_M_contigs9750_1_1 and H_canaliculatus_M_contigs11140_1_3) or (H_canaliculatus_M_contigs72591_1_1)
2. D-ribulokinase (D-RIBULOKIN-RXN)
   D-ribulose + ATP → H+ + ADP + D-ribulose 5-phosphate  (cytosol)
   Genes: (H_canaliculatus_M_contigs27274_1_1) or (H_canaliculatus_M_contigs53642_1_3 and H_canaliculatus_M_contigs44118_1_1 and H_canaliculatus_M_contigs66553_1_1) or (H_canaliculatus_M_contigs53642_1_3 and H_canaliculatus_M_contigs27274_1_1 and H_canaliculatus_M_contigs44118_1_1 and H_canaliculatus_M_contigs66553_1_1) or (H_canaliculatus_M_contigs36562_1_1) or (H_canaliculatus_M_contigs53642_1_3) or (H_canaliculatus_M_contigs44118_1_1) or (H_canaliculatus_M_contigs5821_1_1 and H_canaliculatus_M_contigs6121_1_1) or (H_canaliculatus_M_contigs44118_1_1 and H_canaliculatus_M_contigs66553_1_1)

mannitol degradation II
1. mannitol:NAD+ 1-oxidoreductase (1.1.1.255-RXN)
   D-mannitol + NAD+ ⇌ aldehydo-D-mannose + NADH + H+  (cytosol)
   Genes: H_canaliculatus_M_contigs20140_1_1
2. D-mannose-6-phosphate aldose-ketose-isomerase (MANNPISOM-RXN)
   D-mannopyranose 6-phosphate ⇌ β-D-fructofuranose 6-phosphate  (cytosol)
   Genes: (H_canaliculatus_M_contigs15148_1_1) or (H_canaliculatus_M_contigs32371_1_1 and H_canaliculatus_M_contigs21455_1_1) or (H_canaliculatus_M_contigs4275_1_1) or (H_canaliculatus_M_contigs46452_1_1) or (H_canaliculatus_M_contigs6880_1_1) or (H_canaliculatus_M_contigs32371_1_1) or (H_canaliculatus_M_contigs21455_1_1) or (H_canaliculatus_M_contigs4275_1_1 and H_canaliculatus_M_contigs5090_1_1 and H_canaliculatus_M_contigs7673_3_1 and H_canaliculatus_M_contigs46452_1_1 and H_canaliculatus_M_contigs50154_1_1 and H_canaliculatus_M_contigs32371_1_1 and H_canaliculatus_M_contigs35038_1_1 and H_canaliculatus_M_contigs15148_1_1 and H_canaliculatus_M_contigs14072_1_1 and H_canaliculatus_M_contigs21455_1_1) or (H_canaliculatus_M_contigs6880_1_1 and H_canaliculatus_M_contigs3737_3_1) or (H_canaliculatus_M_contigs46452_1_1 and H_canaliculatus_M_contigs50154_1_1) or (H_canaliculatus_M_contigs32371_1_1 and H_canaliculatus_M_contigs21455_1_1 and H_canaliculatus_M_contigs35038_1_1) or (H_canaliculatus_M_contigs15148_1_1 and H_canaliculatus_M_contigs5090_1_1) or (H_canaliculatus_M_contigs50154_1_1) or (H_canaliculatus_M_contigs3737_3_1) or (H_canaliculatus_M_contigs7673_3_1)

2'-deoxymugineic acid phytosiderophore biosynthesis
1. 3''-deamino-3''-oxonicotianamine reductase (1.1.1.285-RXN)
   3''-deamino-3''-oxonicotianamine + NAD(P)H + H+ → 2'-deoxymugineate + NAD(P)+  (cytosol)
   Genes: (H_canaliculatus_M_contigs11228_2_1) or (H_canaliculatus_M_contigs48986_1_1) or (H_canaliculatus_M_contigs77260_1_1) or (H_canaliculatus_M_contigs35959_1_1) or (H_canaliculatus_M_contigs70395_1_1)
2. ATP:L-methione S-adenosyltransferase (S-ADENMETSYN-RXN)
   H2O + ATP + L-methionine → S-adenosyl-L-methionine + phosphate + diphosphate  (cytosol)
   Genes: (H_canaliculatus_M_contigs29600_1_1) or (H_canaliculatus_M_contigs33841_1_1) or (H_canaliculatus_M_contigs2732_1_1)

L-carnitine degradation III
1. RXN-6002
   NADP+ + L-malic semialdehyde + H2O → (S)-malate + NADPH + 2 H+  (cytosol)
   Genes: H_canaliculatus_M_contigs69122_2_1
2. (S)-Malate:NADP+ oxidoreductase(oxaloacetate-decarboxylating) (1.1.1.39-RXN)
   (S)-malate + NAD+ → NADH + pyruvate + CO2  (cytosol)
   Genes: (H_canaliculatus_M_contigs41850_1_1 and H_canaliculatus_M_contigs19570_1_1 and H_canaliculatus_M_contigs64514_1_1) or (H_canaliculatus_M_contigs25754_1_1 and H_canaliculatus_M_contigs454_1_1 and H_canaliculatus_M_contigs49494_1_1 and H_canaliculatus_M_contigs51262_1_1 and H_canaliculatus_M_contigs41703_1_1) or (H_canaliculatus_M_contigs21776_1_1) or (H_canaliculatus_M_contigs41850_1_1) or (H_canaliculatus_M_contigs25754_1_1 and H_canaliculatus_M_contigs454_1_1 and H_canaliculatus_M_contigs49494_1_1 and H_canaliculatus_M_contigs21776_1_1 and H_canaliculatus_M_contigs51262_1_1 and H_canaliculatus_M_contigs41703_1_1) or (H_canaliculatus_M_contigs28578_1_1) or (H_canaliculatus_M_contigs20029_1_2 and H_canaliculatus_M_contigs33481_3_1)

L-malate degradation II
1. (S)-Malate:NADP+ oxidoreductase(oxaloacetate-decarboxylating) (1.1.1.39-RXN)
   (S)-malate + NAD+ → NADH + pyruvate + CO2  (cytosol)
   Genes: (H_canaliculatus_M_contigs41850_1_1 and H_canaliculatus_M_contigs19570_1_1 and H_canaliculatus_M_contigs64514_1_1) or (H_canaliculatus_M_contigs25754_1_1 and H_canaliculatus_M_contigs454_1_1 and H_canaliculatus_M_contigs49494_1_1 and H_canaliculatus_M_contigs51262_1_1 and H_canaliculatus_M_contigs41703_1_1) or (H_canaliculatus_M_contigs21776_1_1) or (H_canaliculatus_M_contigs41850_1_1) or (H_canaliculatus_M_contigs25754_1_1 and H_canaliculatus_M_contigs454_1_1 and H_canaliculatus_M_contigs49494_1_1 and H_canaliculatus_M_contigs21776_1_1 and H_canaliculatus_M_contigs51262_1_1 and H_canaliculatus_M_contigs41703_1_1) or (H_canaliculatus_M_contigs28578_1_1) or (H_canaliculatus_M_contigs20029_1_2 and H_canaliculatus_M_contigs33481_3_1)

testosterone and androsterone degradation to androstendione
1. Testosterone:NAD+ oxidoreductase (1.1.1.51-RXN)
   testosterone + NAD(P)+ ⇌ androstenedione + NAD(P)H + H+  (cytosol)
   Genes: H_canaliculatus_M_contigs23111_1_1

glycerol-3-phosphate shuttle
1. sn-Glycerol-3-phosphate:NAD+ 2-oxidoreductase (1.1.1.8-RXN)
   glycerone phosphate + NADH + H+ → NAD+ + sn-glycerol 3-phosphate  (cytosol)
   Genes: (H_canaliculatus_M_contigs7685_1_1) or (H_canaliculatus_M_contigs4966_1_1) or (H_canaliculatus_M_contigs43488_1_1) or (H_canaliculatus_M_contigs13453_1_1) or (H_canaliculatus_M_contigs26659_1_1) or (H_canaliculatus_M_contigs4629_1_1) or (H_canaliculatus_M_contigs26203_1_1) or (H_canaliculatus_M_contigs43488_1_1 and H_canaliculatus_M_contigs48551_1_1) or (H_canaliculatus_M_contigs48551_1_1) or (H_canaliculatus_M_contigs75266_1_1 and H_canaliculatus_M_contigs43488_1_1 and H_canaliculatus_M_contigs26659_1_1 and H_canaliculatus_M_contigs48551_1_1) or (H_canaliculatus_M_contigs32034_1_1 and H_canaliculatus_M_contigs13453_1_1) or (H_canaliculatus_M_contigs59122_1_1 and H_canaliculatus_M_contigs26203_1_1) or (H_canaliculatus_M_contigs75266_1_1) or (H_canaliculatus_M_contigs32034_1_1 and H_canaliculatus_M_contigs13453_1_1 and H_canaliculatus_M_contigs4966_1_1) or (H_canaliculatus_M_contigs59122_1_1)
2. DL-glycerol 3-phosphate oxidase (misleading) (RXN-15745)
   an electron-transfer quinone + sn-glycerol 3-phosphate → an electron-transfer quinol + glycerone phosphate  (cytosol)
   Genes: (H_canaliculatus_M_contigs9469_1_1) or (H_canaliculatus_M_contigs43488_1_1 and H_canaliculatus_M_contigs48551_1_1) or (H_canaliculatus_M_contigs45232_1_1 and H_canaliculatus_M_contigs8673_2_1) or (H_canaliculatus_M_contigs28273_1_1) or (H_canaliculatus_M_contigs75266_1_1 and H_canaliculatus_M_contigs43488_1_1 and H_canaliculatus_M_contigs26659_1_1 and H_canaliculatus_M_contigs48551_1_1) or (H_canaliculatus_M_contigs48551_1_1) or (H_canaliculatus_M_contigs8673_2_1 and H_canaliculatus_M_contigs28273_1_1 and H_canaliculatus_M_contigs45232_1_1 and H_canaliculatus_M_contigs9469_1_1) or (H_canaliculatus_M_contigs7685_1_1) or (H_canaliculatus_M_contigs26659_1_1) or (H_canaliculatus_M_contigs28273_1_1 and H_canaliculatus_M_contigs45232_1_1 and H_canaliculatus_M_contigs8673_2_1)

hydrogen production IV
1. hydrogen:NADP+ oxidoreductase (1.12.1.3-RXN)
   NADP+ + H2 ⇌ NADPH + H+  (cytosol)
   Genes: H_canaliculatus_M_contigs65839_1_1

hydrogen oxidation III (anaerobic, NADP)
1. hydrogen:NADP+ oxidoreductase (1.12.1.3-RXN)
   NADP+ + H2 ⇌ NADPH + H+  (cytosol)
   Genes: H_canaliculatus_M_contigs65839_1_1

gamma-butyrobetaine degradation
1. 4-Trimethylammoniobutanoate,2-oxoglutarate:oxygen oxidoreductase (1.14.11.1-RXN)
   γ-butyrobetaine + 2-oxoglutarate + dioxygen → L-carnitine + succinate + CO2  (cytosol)
   Genes: (H_canaliculatus_M_contigs22994_2_1 and H_canaliculatus_M_contigs31510_3_1) or (H_canaliculatus_M_contigs55569_1_1 and H_canaliculatus_M_contigs31510_1_1) or (H_canaliculatus_M_contigs2625_1_1) or (H_canaliculatus_M_contigs22994_2_1) or (H_canaliculatus_M_contigs55569_1_1 and H_canaliculatus_M_contigs22994_2_1 and H_canaliculatus_M_contigs31510_3_1 and H_canaliculatus_M_contigs31510_1_1)

L-carnitine biosynthesis
1. 4-Trimethylammoniobutanoate,2-oxoglutarate:oxygen oxidoreductase (1.14.11.1-RXN)
   γ-butyrobetaine + 2-oxoglutarate + dioxygen → L-carnitine + succinate + CO2  (cytosol)
   Genes: (H_canaliculatus_M_contigs22994_2_1 and H_canaliculatus_M_contigs31510_3_1) or (H_canaliculatus_M_contigs55569_1_1 and H_canaliculatus_M_contigs31510_1_1) or (H_canaliculatus_M_contigs2625_1_1) or (H_canaliculatus_M_contigs22994_2_1) or (H_canaliculatus_M_contigs55569_1_1 and H_canaliculatus_M_contigs22994_2_1 and H_canaliculatus_M_contigs31510_3_1 and H_canaliculatus_M_contigs31510_1_1)
2. N6,N6,N6-Trimethyl-L-lysine,2-oxoglutarate:oxygen oxidoreductase (TRIMETHYLLYSINE-DIOXYGENASE-RXN)
   N6,N6,N6-trimethyl-L-lysine + 2-oxoglutarate + dioxygen → 3-hydroxy-N6,N6,N6-trimethyl-L-lysine + succinate + CO2  (cytosol)
   Genes: (H_canaliculatus_M_contigs2625_1_1) or (H_canaliculatus_M_contigs16485_1_1) or (H_canaliculatus_M_contigs22994_2_1) or (H_canaliculatus_M_contigs31510_1_1) or (H_canaliculatus_M_contigs22994_2_1 and H_canaliculatus_M_contigs31510_3_1)

bile acid biosynthesis, neutral pathway
1. 7alpha-hydroxycholest-4-en-3-one,NADPH:oxygen (1.14.13.95-RXN)
   7α-hydroxycholest-4-en-3-one + a reduced [NADPH-hemoprotein reductase] + dioxygen → 7α,12α-dihydroxycholest-4-en-3-one + an oxidized [NADPH-hemoprotein reductase] + H2O  (cytosol)
   Genes: H_canaliculatus_M_contigs9580_1_1

oleate biosynthesis II (animals and fungi)
1. Acyl-CoA desaturase (1.14.19.1-RXN)
   stearoyl-CoA + 2 a ferrocytochrome b5 + dioxygen + 2 H+ → oleoyl-CoA + 2 a ferricytochrome b5 + 2 H2O  (cytosol)
   Genes: (H_canaliculatus_M_contigs8304_2_1) or (H_canaliculatus_M_contigs3639_1_1) or (H_canaliculatus_M_contigs18382_1_4 and H_canaliculatus_M_contigs50563_1_1 and H_canaliculatus_M_contigs33847_1_1 and H_canaliculatus_M_contigs10281_1_1) or (H_canaliculatus_M_contigs1683_2_2 and H_canaliculatus_M_contigs18382_1_4 and H_canaliculatus_M_contigs50563_1_1 and H_canaliculatus_M_contigs33847_1_1 and H_canaliculatus_M_contigs10281_1_1) or (H_canaliculatus_M_contigs38469_1_1) or (H_canaliculatus_M_contigs47793_1_1) or (H_canaliculatus_M_contigs50563_1_1 and H_canaliculatus_M_contigs33847_1_1) or (H_canaliculatus_M_contigs21314_2_1) or (H_canaliculatus_M_contigs10281_1_1 and H_canaliculatus_M_contigs50563_1_1 and H_canaliculatus_M_contigs33847_1_1)

gamma-linolenate biosynthesis II (animals)
1. Fatty acid 6-desaturase (1.14.19.3-RXN)
   linoleoyl-CoA + dioxygen + 2 a ferrocytochrome b5 + 2 H+ → γ-linolenoyl-CoA + 2 H2O + 2 a ferricytochrome b5  (cytosol)
   Genes: (H_canaliculatus_M_contigs53001_1_1) or (H_canaliculatus_M_contigs21554_1_1) or (H_canaliculatus_M_contigs25002_1_1)

Spodoptera littoralis pheromone biosynthesis
1. n-tetradecanoyl-CoA, NADH:O2 oxidoreductase [11-(Z) desaturating] (1.14.99.32-RXN)
   myristoyl-CoA + 2 a ferrocytochrome b5 + dioxygen + 2 H+ → (11Z)-tetradecenoyl-CoA + 2 a ferricytochrome b5 + 2 H2O  (cytosol)
   Genes: H_canaliculatus_M_contigs25002_1_1 and H_canaliculatus_M_contigs15263_1_1
2. palmitoyl-CoA Z11-desaturase (RXN-15112)
   palmitoyl-CoA + 2 a ferrocytochrome b5 + dioxygen + 2 H+ → (11Z)-hexadecenoyl-CoA + 2 a ferricytochrome b5 + 2 H2O  (cytosol)
   Genes: H_canaliculatus_M_contigs25002_1_1 and H_canaliculatus_M_contigs15263_1_1

crepenynate biosynthesis
1. crepenynate synthase (1.14.99.33-RXN)
   a [glycerolipid]-linoleate + dioxygen + 2 a ferrocytochrome b5 + 2 H+ → a [glycerolipid]-crepenynate + 2 a ferricytochrome b5 + 2 H2O  (cytosol)
   Genes: (H_canaliculatus_M_contigs8304_2_1) or (H_canaliculatus_M_contigs38469_1_1)

formate oxidation to CO2
1. Formate:NAD+ oxidoreductase (1.2.1.2-RXN)
   formate + NAD+ ⇌ CO2 + NADH  (cytosol)
   Genes: (H_canaliculatus_M_contigs77287_1_1) or (H_canaliculatus_M_contigs74683_1_1) or (H_canaliculatus_M_contigs57402_1_1)

oxalate degradation III
1. Formate:NAD+ oxidoreductase (1.2.1.2-RXN)
   formate + NAD+ ⇌ CO2 + NADH  (cytosol)
   Genes: (H_canaliculatus_M_contigs77287_1_1) or (H_canaliculatus_M_contigs74683_1_1) or (H_canaliculatus_M_contigs57402_1_1)

oxalate degradation VI
1. Formate:NAD+ oxidoreductase (1.2.1.2-RXN)
   formate + NAD+ ⇌ CO2 + NADH  (cytosol)
   Genes: (H_canaliculatus_M_contigs77287_1_1) or (H_canaliculatus_M_contigs74683_1_1) or (H_canaliculatus_M_contigs57402_1_1)

2,4-dinitrotoluene degradation
1. 2-methyl-3-oxopropanoate:NAD+ 3-oxidoreductase (CoA-propanoylating) (1.2.1.27-RXN)
   methylmalonate semialdehyde + CoA + NAD+ + H2O → propanoyl-CoA + hydrogencarbonate + NADH + H+  (cytosol)
   Genes: (H_canaliculatus_M_contigs21609_1_1) or (H_canaliculatus_M_contigs28984_3_1 and H_canaliculatus_M_contigs35406_1_1 and H_canaliculatus_M_contigs71049_1_1 and H_canaliculatus_M_contigs28463_1_1) or (H_canaliculatus_M_contigs35406_1_1) or (H_canaliculatus_M_contigs27814_1_1) or (H_canaliculatus_M_contigs35406_1_1 and H_canaliculatus_M_contigs28463_1_1) or (H_canaliculatus_M_contigs21609_1_1 and H_canaliculatus_M_contigs27814_1_1) or (H_canaliculatus_M_contigs71049_1_1) or (H_canaliculatus_M_contigs28463_1_1) or (H_canaliculatus_M_contigs69969_1_1) or (H_canaliculatus_M_contigs45948_1_1) or (H_canaliculatus_M_contigs32668_1_1)

phycourobilin biosynthesis
1. 15,16-dihydrobiliverdin:ferredoxin oxidoreductase (1.3.7.2-RXN)
   (Z,Z)-biliverdin-IX α + 2 a reduced ferredoxin [iron-sulfur] cluster + 2 H+ → 15,16-dihydrobiliverdin + 2 an oxidized ferredoxin [iron-sulfur] cluster  (cytosol)
   Genes: (H_canaliculatus_M_contigs14131_1_1) or (H_canaliculatus_M_contigs4245_2_1)
2. (3Z)-phycoerythrobilin:ferredoxin oxidoreductase (1.3.7.3-RXN)
   15,16-dihydrobiliverdin + 2 a reduced ferredoxin [iron-sulfur] cluster + 2 H+ → (3Z)-phycoerythrobilin + 2 an oxidized ferredoxin [iron-sulfur] cluster  (cytosol)
   Genes: H_canaliculatus_M_contigs1304_1_1

phycoerythrobilin biosynthesis I
1. 15,16-dihydrobiliverdin:ferredoxin oxidoreductase (1.3.7.2-RXN)
   (Z,Z)-biliverdin-IX α + 2 a reduced ferredoxin [iron-sulfur] cluster + 2 H+ → 15,16-dihydrobiliverdin + 2 an oxidized ferredoxin [iron-sulfur] cluster  (cytosol)
   Genes: (H_canaliculatus_M_contigs14131_1_1) or (H_canaliculatus_M_contigs4245_2_1)
2. (3Z)-phycoerythrobilin:ferredoxin oxidoreductase (1.3.7.3-RXN)
   15,16-dihydrobiliverdin + 2 a reduced ferredoxin [iron-sulfur] cluster + 2 H+ → (3Z)-phycoerythrobilin + 2 an oxidized ferredoxin [iron-sulfur] cluster  (cytosol)
   Genes: H_canaliculatus_M_contigs1304_1_1

phytochromobilin biosynthesis
1. (3Z)-phytochromobilin:ferredoxin oxidoreductase (1.3.7.4-RXN)
   (Z,Z)-biliverdin-IX α + 2 a reduced ferredoxin [iron-sulfur] cluster + 2 H+ → (3Z)-phytochromobilin + 2 an oxidized ferredoxin [iron-sulfur] cluster  (cytosol)
   Genes: H_canaliculatus_M_contigs1304_1_1

butanol and isobutanol biosynthesis (engineered)
1. Aminoacetic acid:oxygen oxidoreductase (deaminating) (1.4.3.19-RXN)
   glycine + H2O + dioxygen → glyoxylate + ammonium + hydrogen peroxide  (cytosol)
   Genes: (H_canaliculatus_M_contigs60848_1_1 and H_canaliculatus_M_contigs30351_1_1) or (H_canaliculatus_M_contigs20579_1_1 and H_canaliculatus_M_contigs37968_1_1) or (H_canaliculatus_M_contigs6703_1_1) or (H_canaliculatus_M_contigs37968_1_1)
2. RXN-14986
   3-ethylmalate + NAD+ → 2-oxovalerate + CO2 + NADH  (cytosol)
   Genes: (H_canaliculatus_M_contigs582_1_1 and H_canaliculatus_M_contigs46984_1_1 and H_canaliculatus_M_contigs26028_1_1 and H_canaliculatus_M_contigs47772_1_1) or (H_canaliculatus_M_contigs582_1_1 and H_canaliculatus_M_contigs47772_1_1) or (H_canaliculatus_M_contigs46984_1_1) or (H_canaliculatus_M_contigs47772_1_1) or (H_canaliculatus_M_contigs582_1_1 and H_canaliculatus_M_contigs26028_1_1 and H_canaliculatus_M_contigs47772_1_1) or (H_canaliculatus_M_contigs26028_1_1)

pyruvate fermentation to opines
1. N2-(D-1-carboxyethyl)-L-arginine:NADP+ oxidoreductase (1.5.1.11-RXN)
   L-arginine + pyruvate + H+ + NADH → D-octopine + NAD+ + H2O  (cytosol)
   Genes: H_canaliculatus_M_contigs4759_4_1 and H_canaliculatus_M_contigs11373_1_1

assimilatory sulfate reduction I
1. 1.8.4.8-RXN
   3'-phosphoadenylyl-sulfate + a reduced thioredoxin → adenosine 3',5'-bisphosphate + sulfite + an oxidized thioredoxin + 2 H+  (cytosol)
   Genes: H_canaliculatus_M_contigs16336_2_1
2. hydrogen-sulfide:NADP+ oxidoreductase (SULFITE-REDUCT-RXN)
   sulfite + 3 NADPH + 5 H+ → hydrogen sulfide + 3 NADP+ + 3 H2O  (cytosol)
   Genes: (H_canaliculatus_M_contigs3976_1_1) or (H_canaliculatus_M_contigs49067_1_1 and H_canaliculatus_M_contigs41112_1_1 and H_canaliculatus_M_contigs16562_1_1 and H_canaliculatus_M_contigs54248_1_1 and H_canaliculatus_M_contigs39429_1_1) or (H_canaliculatus_M_contigs16562_1_1) or (H_canaliculatus_M_contigs41112_1_1) or (H_canaliculatus_M_contigs39429_1_1) or (H_canaliculatus_M_contigs39429_1_1 and H_canaliculatus_M_contigs41112_1_1 and H_canaliculatus_M_contigs54248_1_1 and H_canaliculatus_M_contigs49067_1_1) or (H_canaliculatus_M_contigs41112_1_1 and H_canaliculatus_M_contigs54248_1_1 and H_canaliculatus_M_contigs49067_1_1) or (H_canaliculatus_M_contigs49067_1_1) or (H_canaliculatus_M_contigs31620_1_1) or (H_canaliculatus_M_contigs6076_2_1) or (H_canaliculatus_M_contigs60619_2_1)

ascorbate glutathione cycle
1. rxn02280 (RXN-3523)
   2 monodehydroascorbate radical → L-ascorbate + dehydroascorbate + 2 H+  (cytosol)
2. Glutathione:dehydroascorbate oxidoreductase (1.8.5.1-RXN)
   dehydroascorbate + 2 glutathione → L-ascorbate + glutathione disulfide  (cytosol)
   Genes: (H_canaliculatus_M_contigs1258_3_6) or (H_canaliculatus_M_contigs1461_2_1) or (H_canaliculatus_M_contigs25246_1_1) or (H_canaliculatus_M_contigs35361_1_1) or (H_canaliculatus_M_contigs746_2_1)

1,3-beta-D-glucan biosynthesis
1. 1,3-beta-D-glucan synthase (13-BETA-GLUCAN-SYNTHASE-RXN)
   UDP-α-D-glucose + a 1,3-β-D-glucan → a 1,3-β-D-glucan + UDP  (cytosol)
   Genes: (H_canaliculatus_M_contigs53_2_1) or (H_canaliculatus_M_contigs1040_1_1) or (H_canaliculatus_M_contigs3847_2_1) or (H_canaliculatus_M_contigs16755_1_1) or (H_canaliculatus_M_contigs29874_1_1 and H_canaliculatus_M_contigs22695_1_1 and H_canaliculatus_M_contigs23784_1_1 and H_canaliculatus_M_contigs60510_1_1 and H_canaliculatus_M_contigs25022_1_1) or (H_canaliculatus_M_contigs13349_1_1) or (H_canaliculatus_M_contigs6057_1_1) or (H_canaliculatus_M_contigs27025_1_1) or (H_canaliculatus_M_contigs25022_1_1) or (H_canaliculatus_M_contigs29874_1_1 and H_canaliculatus_M_contigs60510_1_1) or (H_canaliculatus_M_contigs49717_1_1) or (H_canaliculatus_M_contigs14338_1_1 and H_canaliculatus_M_contigs24023_1_3 and H_canaliculatus_M_contigs32930_1_1 and H_canaliculatus_M_contigs27025_1_1 and H_canaliculatus_M_contigs9411_1_1) or (H_canaliculatus_M_contigs14338_1_1) or (H_canaliculatus_M_contigs14934_1_1) or (H_canaliculatus_M_contigs23784_1_1 and H_canaliculatus_M_contigs25022_1_1)

fructose degradation
1. ATP:D-fructose-1-phosphate 6-phosphotransferase (1PFRUCTPHOSN-RXN)
   ATP + β-D-fructofuranose 1-phosphate → H+ + ADP + β-D-fructofuranose 1,6-bisphosphate  (cytosol)
   Genes: H_canaliculatus_M_contigs30855_1_1 and H_canaliculatus_M_contigs4549_1_1

phosphopantothenate biosynthesis III (archaebacteria)
1. RXN-15635
   5,10-methylene-tetrahydromethanopterin + 3-methyl-2-oxobutanoate + H2O → 2-dehydropantoate + tetrahydromethanopterin  (cytosol)
   Genes: (H_canaliculatus_M_contigs15593_1_1) or (H_canaliculatus_M_contigs57537_1_1) or (H_canaliculatus_M_contigs70698_1_1 and H_canaliculatus_M_contigs57537_1_1 and H_canaliculatus_M_contigs24018_1_1) or (H_canaliculatus_M_contigs24018_1_1) or (H_canaliculatus_M_contigs70698_1_1)
2. (R)-Pantoate:NADP+ 2-oxidoreductase (2-DEHYDROPANTOATE-REDUCT-RXN)
   2-dehydropantoate + NADPH + H+ → NADP+ + (R)-pantoate  (cytosol)
   Genes: (H_canaliculatus_M_contigs762_4_1) or (H_canaliculatus_M_contigs18320_1_1) or (H_canaliculatus_M_contigs6143_2_1) or (H_canaliculatus_M_contigs61702_1_1) or (H_canaliculatus_M_contigs48625_1_1 and H_canaliculatus_M_contigs61702_1_1)

3-methylbutanol biosynthesis (engineered)
1. 3-Carboxy-3-hydroxy-4-methylpentanoate 3-methyl-2-oxobutanoate-lyase (2-ISOPROPYLMALATESYN-RXN)
   acetyl-CoA + 3-methyl-2-oxobutanoate + H2O → (2S)-2-isopropylmalate + CoA + H+  (cytosol)
   Genes: (H_canaliculatus_M_contigs23745_1_1 and H_canaliculatus_M_contigs17065_2_1) or (H_canaliculatus_M_contigs140_1_1) or (H_canaliculatus_M_contigs17065_2_1) or (H_canaliculatus_M_contigs23745_1_1) or (H_canaliculatus_M_contigs44302_1_1) or (H_canaliculatus_M_contigs73540_1_1 and H_canaliculatus_M_contigs23891_1_1 and H_canaliculatus_M_contigs23745_1_1 and H_canaliculatus_M_contigs51588_1_1 and H_canaliculatus_M_contigs44302_1_1 and H_canaliculatus_M_contigs17065_2_1) or (H_canaliculatus_M_contigs23891_1_1) or (H_canaliculatus_M_contigs5829_2_1)
2. 2-Oxo-4-methyl-3-carboxypentanoate decarboxylation (RXN-7800)
   H+ + (2S)-2-isopropyl-3-oxosuccinate → CO2 + 4-methyl-2-oxopentanoate  (cytosol)

alkylnitronates degradation
1. ethylnitronate:oxygen 2-oxidoreductase (nitrite-forming) (2-NITROPROPANE-DIOXYGENASE-RXN)
   aci-nitroethane + dioxygen + FMNH2 → acetaldehyde + nitrite + H2O + FMN + 2 H+  (cytosol)
   Genes: (H_canaliculatus_M_contigs2753_1_1 and H_canaliculatus_M_contigs17091_1_1) or (H_canaliculatus_M_contigs17091_1_1) or (H_canaliculatus_M_contigs50411_1_1) or (H_canaliculatus_M_contigs50411_1_1 and H_canaliculatus_M_contigs2753_1_1 and H_canaliculatus_M_contigs17091_1_1) or (H_canaliculatus_M_contigs2753_1_1)
2. ammonium-hydroxide:NADP+ oxidoreductase (RXN0-6377)
   nitrite + 3 NAD(P)H + 5 H+ → 3 NAD(P)+ + 2 H2O + ammonium  (cytosol)
   Genes: (H_canaliculatus_M_contigs1479_4_3) or (H_canaliculatus_M_contigs16462_1_1) or (H_canaliculatus_M_contigs6441_1_5 and H_canaliculatus_M_contigs51652_1_1 and H_canaliculatus_M_contigs1479_4_3) or (H_canaliculatus_M_contigs7416_1_1 and H_canaliculatus_M_contigs36779_1_1) or (H_canaliculatus_M_contigs51652_1_1) or (H_canaliculatus_M_contigs7416_1_1) or (H_canaliculatus_M_contigs35069_1_1) or (H_canaliculatus_M_contigs2946_1_1) or (H_canaliculatus_M_contigs38442_1_1) or (H_canaliculatus_M_contigs48265_1_1) or (H_canaliculatus_M_contigs47049_1_1) or (H_canaliculatus_M_contigs44035_1_1) or (H_canaliculatus_M_contigs6441_1_5 and H_canaliculatus_M_contigs51652_1_1) or (H_canaliculatus_M_contigs16462_1_1 and H_canaliculatus_M_contigs48265_1_1) or (H_canaliculatus_M_contigs7416_1_1 and H_canaliculatus_M_contigs36779_1_1 and H_canaliculatus_M_contigs44035_1_1)

ubiquinol-8 biosynthesis (eukaryotic)
1. 2-Octaprenyl-6-methoxy-benzoquinol methylase (2-OCTAPRENYL-METHOXY-BENZOQ-METH-RXN)
   S-adenosyl-L-methionine + 2-methoxy-6-all trans-octaprenyl-1,4-benzoquinol → H+ + S-adenosyl-L-homocysteine + 6-methoxy-3-methyl-2-all-trans-octaprenyl-1,4-benzoquinol  (cytosol)
   Genes: H_canaliculatus_M_contigs17465_1_1
2. Hydroxybenzoate octaprenyltransferase (4OHBENZOATE-OCTAPRENYLTRANSFER-RXN)
   all-trans-octaprenyl diphosphate + 4-Hydroxybenzoate → 4-hydroxy-3-octaprenylbenzoate + diphosphate  (cytosol)
   Genes: (H_canaliculatus_M_contigs8037_1_1) or (H_canaliculatus_M_contigs1697_5_1) or (H_canaliculatus_M_contigs1401_1_1)

ubiquinol-8 biosynthesis (prokaryotic)
1. 2-Octaprenyl-6-methoxy-benzoquinol methylase (2-OCTAPRENYL-METHOXY-BENZOQ-METH-RXN)
   S-adenosyl-L-methionine + 2-methoxy-6-all trans-octaprenyl-1,4-benzoquinol → H+ + S-adenosyl-L-homocysteine + 6-methoxy-3-methyl-2-all-trans-octaprenyl-1,4-benzoquinol  (cytosol)
   Genes: H_canaliculatus_M_contigs17465_1_1
2. Hydroxybenzoate octaprenyltransferase (4OHBENZOATE-OCTAPRENYLTRANSFER-RXN)
   all-trans-octaprenyl diphosphate + 4-Hydroxybenzoate → 4-hydroxy-3-octaprenylbenzoate + diphosphate  (cytosol)
   Genes: (H_canaliculatus_M_contigs8037_1_1) or (H_canaliculatus_M_contigs1697_5_1) or (H_canaliculatus_M_contigs1401_1_1)

phosphatidylcholine biosynthesis IV
1. phosphoethanolamine N-methyltransferase (2.1.1.103-RXN)
   S-adenosyl-L-methionine + O-phosphoethanolamine → H+ + S-adenosyl-L-homocysteine + N-methylethanolamine phosphate  (cytosol)
   Genes: H_canaliculatus_M_contigs37656_1_1
2. phosphoethanolamine N-methyltransferase (RXN-5642)
   S-adenosyl-L-methionine + N-methylethanolamine phosphate → H+ + N-dimethylethanolamine phosphate + S-adenosyl-L-homocysteine  (cytosol)
   Genes: H_canaliculatus_M_contigs37656_1_1

phosphatidylcholine biosynthesis III
1. phosphoethanolamine N-methyltransferase (2.1.1.103-RXN)
   S-adenosyl-L-methionine + O-phosphoethanolamine → H+ + S-adenosyl-L-homocysteine + N-methylethanolamine phosphate  (cytosol)
   Genes: H_canaliculatus_M_contigs37656_1_1

cob(II)yrinate a,c-diamide biosynthesis II (late cobalt incorporation)
1. S-Adenosyl-L-methionine:precorrin-3B C17-methyltransferase (2.1.1.131-RXN)
   S-adenosyl-L-methionine + precorrin-3B → 2 H+ + precorrin-4 + S-adenosyl-L-homocysteine  (cytosol)
   Genes: H_canaliculatus_M_contigs60779_1_1

cobalamin salvage (eukaryotic)
1. [methionine synthase] reductase (2.1.1.135-RXN)
   2 S-adenosyl-L-methionine + 2 cob(II)alamin-[methionine synthase] + NADPH → 2 methylcob(III)alamin-[methionine synthase] + 2 S-adenosyl-L-homocysteine + NADP+ + H+  (cytosol)
   Genes: (H_canaliculatus_M_contigs1010_2_1) or (H_canaliculatus_M_contigs30038_1_1) or (H_canaliculatus_M_contigs43234_1_5) or (H_canaliculatus_M_contigs46568_1_1) or (H_canaliculatus_M_contigs41669_2_1 and H_canaliculatus_M_contigs46568_1_1) or (H_canaliculatus_M_contigs6076_2_1) or (H_canaliculatus_M_contigs43234_1_5 and H_canaliculatus_M_contigs6076_2_1) or (H_canaliculatus_M_contigs31620_2_1) or (H_canaliculatus_M_contigs45642_1_1) or (H_canaliculatus_M_contigs50994_1_1)
2. RXN-19334
   2 cob(II)alamin-[corrinoid adenosyltranferase] + a [reduced flavoprotein] → 2 H+ + 2 cob(I)alamin-[corrinoid adenosyltranferase] + an [oxidized flavoprotein]  (cytosol)

phosphatidylcholine biosynthesis V
1. LMTase (2.1.1.17-RXN)
   S-adenosyl-L-methionine + a phosphatidylethanolamine → a phosphatidyl-N-methylethanolamine + S-adenosyl-L-homocysteine + H+  (cytosol)
   Genes: H_canaliculatus_M_contigs7230_1_1

mRNA capping II
1. S-adenosyl-L-methionine:mRNA (nucleoside-2'-O-)-methyltransferase (2.1.1.57-RXN)
   S-adenosyl-L-methionine + a 5'-(N7-methyl 5'-triphosphoguanosine)-(ribonucleotide)-[mRNA] → a 5'-(N7-methyl 5'-triphosphoguanosine)-(2'-O-methyl-ribonucleotide)-[mRNA] + S-adenosyl-L-homocysteine + H+  (cytosol)
   Genes: (H_canaliculatus_M_contigs26322_1_1) or (H_canaliculatus_M_contigs21116_1_1) or (H_canaliculatus_M_contigs21116_1_1 and H_canaliculatus_M_contigs5449_1_1) or (H_canaliculatus_M_contigs5449_1_1)

cyclopropane fatty acid (CFA) biosynthesis
1. 2.1.1.79-RXN
   S-adenosyl-L-methionine + a [phospholipid] cis-olefinic fatty acid → a [phospholipid] fatty acid containing cyclopropane + S-adenosyl-L-homocysteine + H+  (cytosol)
   Genes: (H_canaliculatus_M_contigs30971_1_1 and H_canaliculatus_M_contigs55192_1_1 and H_canaliculatus_M_contigs63675_1_1 and H_canaliculatus_M_contigs46648_1_1) or (H_canaliculatus_M_contigs58839_1_1) or (H_canaliculatus_M_contigs27286_1_1 and H_canaliculatus_M_contigs23596_1_2)

patulin biosynthesis
1. acyl-CoA:malonyl-CoA C-acyltransferase (decarboxylating, (2.3.1.165-RXN)
   3 malonyl-CoA + acetyl-CoA + NADPH + 3 H+ → 6-methylsalicylate + 4 CoA + 3 CO2 + NADP+ + H2O  (cytosol)
   Genes: H_canaliculatus_M_contigs57990_1_1
2. 6-Methylsalicylate carboxy-lyase (6-METHYLSALICYLATE-DECARBOXYLASE-RXN)
   H+ + 6-methylsalicylate → CO2 + 3-methylphenol  (cytosol)
   Genes: (H_canaliculatus_M_contigs35281_1_1 and H_canaliculatus_M_contigs5965_1_1) or (H_canaliculatus_M_contigs35281_1_1) or (H_canaliculatus_M_contigs5965_1_1)

aucuparin biosynthesis
1. BIS (2.3.1.177-RXN)
   benzoyl-CoA + 3 malonyl-CoA + 3 H+ → 3,5-dihydroxybiphenyl + 4 CoA + 4 CO2  (cytosol)
   Genes: (H_canaliculatus_M_contigs56651_1_1) or (H_canaliculatus_M_contigs67153_1_1) or (H_canaliculatus_M_contigs3482_2_3) or (H_canaliculatus_M_contigs59654_1_1 and H_canaliculatus_M_contigs3482_2_3 and H_canaliculatus_M_contigs77720_1_1) or (H_canaliculatus_M_contigs56651_1_1 and H_canaliculatus_M_contigs77720_1_1 and H_canaliculatus_M_contigs3482_2_3 and H_canaliculatus_M_contigs59654_1_1) or (H_canaliculatus_M_contigs3482_2_3 and H_canaliculatus_M_contigs67153_1_1 and H_canaliculatus_M_contigs77720_1_1 and H_canaliculatus_M_contigs56651_1_1 and H_canaliculatus_M_contigs59654_1_1)

phosphatidylcholine biosynthesis VII
1. 1-acyl-sn-glycero-3-phosphocholine acyltransferase (2.3.1.23-RXN)
   an acyl-CoA + a 2-lysophosphatidylcholine ⇌ a phosphatidylcholine + CoA  (cytosol)
   Genes: (H_canaliculatus_M_contigs8599_2_1 and H_canaliculatus_M_contigs15492_1_1) or (H_canaliculatus_M_contigs45573_1_1) or (H_canaliculatus_M_contigs2607_1_1) or (H_canaliculatus_M_contigs30108_2_1) or (H_canaliculatus_M_contigs22753_1_1 and H_canaliculatus_M_contigs23290_1_1) or (H_canaliculatus_M_contigs17537_1_1 and H_canaliculatus_M_contigs23024_1_1) or (H_canaliculatus_M_contigs15492_1_1) or (H_canaliculatus_M_contigs23290_1_1) or (H_canaliculatus_M_contigs17537_1_1)

wax esters biosynthesis I
1. acyl-CoA:long-chain-alcohol O-acyltransferase (2.3.1.75-RXN)
   a long-chain fatty acyl-CoA + a long-chain fatty alcohol → CoA + a long-chain alcohol--long-chain acyl wax ester  (cytosol)
   Genes: (H_canaliculatus_M_contigs17643_1_1) or (H_canaliculatus_M_contigs22621_1_1) or (H_canaliculatus_M_contigs77311_1_1 and H_canaliculatus_M_contigs22246_1_1) or (H_canaliculatus_M_contigs71781_1_1) or (H_canaliculatus_M_contigs17643_1_1 and H_canaliculatus_M_contigs26388_1_1 and H_canaliculatus_M_contigs22621_1_1) or (H_canaliculatus_M_contigs18010_1_1)

wax esters biosynthesis II
1. Palmitate:CoA ligase (AMP-forming) (RXN-7904)
   a long-chain fatty acid + CoA + ATP → a long-chain fatty acyl-CoA + diphosphate + AMP  (cytosol)
   Genes: (H_canaliculatus_M_contigs8298_1_2) or (H_canaliculatus_M_contigs52094_1_1) or (H_canaliculatus_M_contigs27990_1_1) or (H_canaliculatus_M_contigs936_3_2) or (H_canaliculatus_M_contigs17794_1_1 and H_canaliculatus_M_contigs12461_1_1 and H_canaliculatus_M_contigs6438_1_1 and H_canaliculatus_M_contigs45440_1_1) or (H_canaliculatus_M_contigs36456_1_1 and H_canaliculatus_M_contigs54451_1_1) or (H_canaliculatus_M_contigs42983_1_1 and H_canaliculatus_M_contigs5125_1_1 and H_canaliculatus_M_contigs34446_1_1 and H_canaliculatus_M_contigs34446_2_1 and H_canaliculatus_M_contigs71446_1_1 and H_canaliculatus_M_contigs5125_2_1 and H_canaliculatus_M_contigs51313_1_1 and H_canaliculatus_M_contigs4141_1_1) or (H_canaliculatus_M_contigs8226_1_1) or (H_canaliculatus_M_contigs30181_1_2 and H_canaliculatus_M_contigs14469_1_1) or (H_canaliculatus_M_contigs6438_1_1) or (H_canaliculatus_M_contigs4141_1_1) or (H_canaliculatus_M_contigs17794_1_1) or (H_canaliculatus_M_contigs17794_1_1 and H_canaliculatus_M_contigs12461_1_1 and H_canaliculatus_M_contigs45440_1_1) or (H_canaliculatus_M_contigs42983_1_1) or (H_canaliculatus_M_contigs34446_2_1 and H_canaliculatus_M_contigs71446_1_1) or (H_canaliculatus_M_contigs5125_1_1) or (H_canaliculatus_M_contigs51313_1_1) or (H_canaliculatus_M_contigs8298_1_2 and H_canaliculatus_M_contigs14952_1_1 and H_canaliculatus_M_contigs39500_1_1 and H_canaliculatus_M_contigs44324_1_1) or (H_canaliculatus_M_contigs39500_1_1) or (H_canaliculatus_M_contigs12461_1_1) or (H_canaliculatus_M_contigs44324_1_1) or (H_canaliculatus_M_contigs23146_1_1 and H_canaliculatus_M_contigs27990_1_1) or (H_canaliculatus_M_contigs14952_1_1) or (H_canaliculatus_M_contigs73545_1_1) or (H_canaliculatus_M_contigs20833_2_1) or (H_canaliculatus_M_contigs1827_2_1)
2. acyl-CoA:long-chain-alcohol O-acyltransferase (2.3.1.75-RXN)
   a long-chain fatty acyl-CoA + a long-chain fatty alcohol → CoA + a long-chain alcohol--long-chain acyl wax ester  (cytosol)
   Genes: (H_canaliculatus_M_contigs17643_1_1) or (H_canaliculatus_M_contigs22621_1_1) or (H_canaliculatus_M_contigs77311_1_1 and H_canaliculatus_M_contigs22246_1_1) or (H_canaliculatus_M_contigs71781_1_1) or (H_canaliculatus_M_contigs17643_1_1 and H_canaliculatus_M_contigs26388_1_1 and H_canaliculatus_M_contigs22621_1_1) or (H_canaliculatus_M_contigs18010_1_1)

phytochelatins biosynthesis
1. gamma-glutamylcysteine dipeptidyl transpeptidase (2.3.2.15-RXN)
   a phytochelatin + glutathione → a phytochelatin + glycine  (cytosol)
   Genes: (H_canaliculatus_M_contigs36902_1_1 and H_canaliculatus_M_contigs4745_1_1) or (H_canaliculatus_M_contigs36902_1_1)

protein O-mannosylation II (mammals, core M1 and core M2)
1. dolichol phosphomannose-protein mannosyltransferase (2.4.1.109-RXN)
   a dolichyl β-D-mannosyl phosphate + a [protein]-(L-serine/L-threonine) → a dolichyl phosphate + a 3-O-(α-D-mannosyl)-(Ser/Thr)-[protein] + H+  (cytosol)
   Genes: (H_canaliculatus_M_contigs8321_1_1 and H_canaliculatus_M_contigs956_1_1) or (H_canaliculatus_M_contigs7593_1_1 and H_canaliculatus_M_contigs11824_1_1) or (H_canaliculatus_M_contigs35079_1_1 and H_canaliculatus_M_contigs50435_1_1) or (H_canaliculatus_M_contigs7593_1_1) or (H_canaliculatus_M_contigs8321_1_1) or (H_canaliculatus_M_contigs956_1_1) or (H_canaliculatus_M_contigs11824_1_1) or (H_canaliculatus_M_contigs46473_1_1 and H_canaliculatus_M_contigs35079_1_1 and H_canaliculatus_M_contigs50435_1_1) or (H_canaliculatus_M_contigs844_1_1)
2. dolichyl-phosphate beta-D-mannosyltransferase (2.4.1.83-RXN)
   GDP-α-D-mannose + a dolichyl phosphate → a dolichyl β-D-mannosyl phosphate + GDP  (cytosol)
   Genes: (H_canaliculatus_M_contigs29402_4_1) or (H_canaliculatus_M_contigs7593_1_1 and H_canaliculatus_M_contigs11824_1_1) or (H_canaliculatus_M_contigs11824_1_1) or (H_canaliculatus_M_contigs7593_1_1) or (H_canaliculatus_M_contigs844_1_1) or (H_canaliculatus_M_contigs3794_1_1)

protein O-mannosylation I (yeast)
1. dolichol phosphomannose-protein mannosyltransferase (2.4.1.109-RXN)
   a dolichyl β-D-mannosyl phosphate + a [protein]-(L-serine/L-threonine) → a dolichyl phosphate + a 3-O-(α-D-mannosyl)-(Ser/Thr)-[protein] + H+  (cytosol)
   Genes: (H_canaliculatus_M_contigs8321_1_1 and H_canaliculatus_M_contigs956_1_1) or (H_canaliculatus_M_contigs7593_1_1 and H_canaliculatus_M_contigs11824_1_1) or (H_canaliculatus_M_contigs35079_1_1 and H_canaliculatus_M_contigs50435_1_1) or (H_canaliculatus_M_contigs7593_1_1) or (H_canaliculatus_M_contigs8321_1_1) or (H_canaliculatus_M_contigs956_1_1) or (H_canaliculatus_M_contigs11824_1_1) or (H_canaliculatus_M_contigs46473_1_1 and H_canaliculatus_M_contigs35079_1_1 and H_canaliculatus_M_contigs50435_1_1) or (H_canaliculatus_M_contigs844_1_1)
2. dolichyl-phosphate beta-D-mannosyltransferase (2.4.1.83-RXN)
   GDP-α-D-mannose + a dolichyl phosphate → a dolichyl β-D-mannosyl phosphate + GDP  (cytosol)
   Genes: (H_canaliculatus_M_contigs29402_4_1) or (H_canaliculatus_M_contigs7593_1_1 and H_canaliculatus_M_contigs11824_1_1) or (H_canaliculatus_M_contigs11824_1_1) or (H_canaliculatus_M_contigs7593_1_1) or (H_canaliculatus_M_contigs844_1_1) or (H_canaliculatus_M_contigs3794_1_1)

mucin core 1 and core 2 O-glycosylation
1. UDP-galactose:glycoprotein-N-acetyl-D-galactosamine 3-beta-D-galactosyltransferase (2.4.1.122-RXN)
   UDP-α-D-galactose + a Tn antigen → core 1 + UDP + H+  (cytosol)
   Genes: (H_canaliculatus_M_contigs27785_1_1) or (H_canaliculatus_M_contigs56157_1_1) or (H_canaliculatus_M_contigs3102_1_1) or (H_canaliculatus_M_contigs27040_1_1)
2. CMP-N-acetylneuraminate:beta-D-galactoside alpha-(2->3)-N-acetylneuraminyl-transferase (2.4.99.4-RXN)
   CMP-N-acetyl-β-neuraminate + core 1 → a sialyl-T-antigen + CMP + H+  (cytosol)
   Genes: H_canaliculatus_M_contigs28931_2_1 and H_canaliculatus_M_contigs4046_1_1